16S rRNA modification in Massilia putida 6NM-7

Genome GCF_001941825.1 (Betaproteobacteria); 11 of 16 orthologous groups present.

- RsmA, 16S rRNA A1518 and A1519 N6-dimethyltransferase RsmA/KsgA/DIM1 (COG0030; EC 2.1.1.182): BVG12_RS17635 (WP_075793535.1, 259 aa)
- RsmB, 16S rRNA C967 or C1407 C5-methylase, RsmB/RsmF family (COG0144; EC 2.1.1.176): BVG12_RS14520 (WP_075793010.1, 429 aa), BVG12_RS23895 (WP_083685353.1, 526 aa)
- RsmD, 16S rRNA G966 N2-methylase RsmD (COG0742; EC 2.1.1.171): BVG12_RS20045 (WP_075793941.1, 213 aa)
- RsmE, 16S rRNA U1498 N3-methylase RsmE (COG1385; EC 2.1.1.193): BVG12_RS25815 (WP_075794893.1, 242 aa)
- RsmG, 16S rRNA G527 N7-methylase RsmG (COG0357; EC 2.1.1.170): BVG12_RS20155 (WP_075793958.1, 215 aa)
- RmsH, 16S rRNA C1402 N4-methylase RsmH (COG0275; EC 2.1.1.199): BVG12_RS24935 (WP_075794735.1, 324 aa)
- RsmI, 16S rRNA C1402 (ribose-2'-O) methylase RsmI (COG0313; EC 2.1.1.198): BVG12_RS10215 (WP_075792299.1, 249 aa), BVG12_RS19510 (WP_075793849.1, 302 aa)
- RimM, 16S rRNA maturation factor RimM (COG0806): BVG12_RS27195 (WP_229503728.1, 176 aa)
- RsuA, 16S rRNA U516 or 23S rRNA U2605 pseudouridylate synthase RsuA (COG1187; EC 5.4.99.19): BVG12_RS07840 (WP_075791941.1, 248 aa), BVG12_RS11400 (WP_075792488.1, 240 aa), BVG12_RS14175 (WP_075796368.1, 238 aa), BVG12_RS25930 (WP_075794912.1, 670 aa), BVG12_RS28420 (WP_075795332.1, 188 aa)
- YbeY, 16S rRNA maturation RNase YbeY (COG0319): BVG12_RS15935 (WP_075793259.1, 157 aa)
- RlmE, 16S rRNA U1369 methylase RlmE/FtsJ (COG0293): BVG12_RS30010 (WP_075795599.1, 215 aa)
Not found in this genome: RsmC (COG2813), IMP4 (COG2136), Nop10 (COG2260), Tsr3 (COG2042), GAR1 (COG3277)
